UDP-alpha-D-glucuronate biosynthesis in Pedobacter heparinus DSM 2366

Class: Nucleotide-sugar biosynthesis. Proteins placed by automatic annotation (unreviewed entries).

Sub-pathway: UDP-alpha-D-glucuronate from UDP-alpha-D-glucose
Step 1 of 1: UDP-glucose 6-dehydrogenase (EC 1.1.1.22). Genes: Phep_3615 (C6XU13)
  UDP-alpha-D-glucose + 2 NAD(+) + H2O = UDP-alpha-D-glucuronate + 2 NADH + 3 H(+) [RHEA:23596]
